Nicotinate and nicotinamide metabolism - Turicibacter sanguinis
KEGG pathway tsg00760
Organism: Turicibacter sanguinis (Prokaryotes > Bacteria > other Bacillota > Turicibacter)
The steps and any description are KEGG's general ones. This genome's genes are matched to them by orthology.
Class: Metabolism > Metabolism of cofactors and vitamins

Reactions:
* Deamino-NAD+ => NAD+. ATP + Deamino-NAD+ + L-Glutamine + H2O <=> AMP + Diphosphate + NAD+ + L-Glutamate (R00257, EC 6.3.5.1). Catalysed by NAD+ synthase (glutamine-hydrolysing): HLK68_12995.
* Nicotinate D-ribonucleotide <=> Nicotinate. Nicotinate D-ribonucleotide + Diphosphate + ADP + Orthophosphate <=> Nicotinate + 5-Phospho-alpha-D-ribose 1-diphosphate + ATP + H2O + H+ (R01724, EC 6.3.4.21). Catalysed by nicotinate phosphoribosyltransferase: HLK68_13210.
* Nicotinate D-ribonucleotide => Nicotinate D-ribonucleoside. Nicotinate D-ribonucleotide + H2O <=> Nicotinate D-ribonucleoside + Orthophosphate (R03346, EC 3.1.3.5). Catalysed by 5'-nucleotidase: HLK68_00385, HLK68_00405; 5'/3'-nucleotidase: surE (HLK68_07090); 5'-nucleotidase / UDP-sugar diphosphatase: HLK68_04790.
* Nicotinate D-ribonucleoside <=> Nicotinate. Nicotinate D-ribonucleoside + Orthophosphate <=> Nicotinate + alpha-D-Ribose 1-phosphate + H+ (R02295, EC 2.4.2.1). Catalysed by purine-nucleoside phosphorylase: deoD (HLK68_00090).
* NAD+ => NADP+. ATP + NAD+ <=> ADP + NADP+ (R00104, EC 2.7.1.23). Catalysed by NAD+ kinase: HLK68_01400.
* Nicotinamide D-ribonucleotide => Nicotinamide-beta-riboside. Nicotinamide D-ribonucleotide + H2O <=> Nicotinamide-beta-riboside + Orthophosphate (R02323, EC 3.1.3.5). Catalysed by 5'-nucleotidase: HLK68_00385, HLK68_00405; 5'/3'-nucleotidase: surE; 5'-nucleotidase / UDP-sugar diphosphatase: HLK68_04790.
* Nicotinamide-beta-riboside <=> Nicotinamide. Nicotinamide-beta-riboside + Orthophosphate <=> Nicotinamide + alpha-D-Ribose 1-phosphate (R02294, EC 2.4.2.1). Catalysed by purine-nucleoside phosphorylase: deoD.
